One subsystem of EMBL GEMs Microbacterium testaceum StLB037, a genome-scale metabolic model of Microbacterium testaceum StLB037: 18 reactions and 22 genes.
The model file names no subsystems; reactions are grouped by the subsystem or pathway that their identifiers have in BiGG, VMH, KEGG or MetaCyc, so a group may be only a fragment of its pathway.

reaction | equation | compartment | EC | gene rule | PMID
3-deoxy-D-arabino-heptulosonate 7-phosphate synthetase | D-Erythrose 4-phosphate + H2O + Phosphoenolpyruvate => 2-Dehydro-3-deoxy-D-arabino-heptonate 7-phosphate + Phosphate | cytosol | 2.5.1.54 | WP_013583208.1 | -
3-dehydroquinate synthase | 2-Dehydro-3-deoxy-D-arabino-heptonate 7-phosphate => 3-Dehydroquinate + Phosphate | cytosol | 4.2.3.4 | WP_013586607.1 or WP_013586608.1 | -
3-dehydroquinate dehydratase, irreversible | 3-Dehydroquinate => 3-Dehydroshikimate + H2O | cytosol | 4.2.1.10 | eno or WP_043361671.1 | -
Shikimate dehydrogenase | 3-Dehydroshikimate + H+ + NADPH <=> NADP+ + Shikimate | cytosol | 1.1.1.282 | WP_013586605.1 or WP_013586610.1 | -
Shikimate kinase | ATP + Shikimate => ADP + H+ + Shikimate 5-phosphate | cytosol | 2.7.1.71 | WP_013586607.1 | -
3-phosphoshikimate 1-carboxyvinyltransferase | Phosphoenolpyruvate + Shikimate 5-phosphate <=> 5-O-(1-Carboxyvinyl)-3-phosphoshikimate + Phosphate | cytosol | 2.5.1.19 | WP_013583602.1 | -
Chorismate synthase | 5-O-(1-Carboxyvinyl)-3-phosphoshikimate => Chorismate + Phosphate | cytosol | 4.2.3.5 | WP_013586606.1 | -
Anthranilate synthase | Chorismate + L-Glutamine => Anthranilate + L-Glutamate + H+ + Pyruvate | cytosol | 4.1.3.27 | WP_013584148.1 | -
Anthranilate phosphoribosyltransferase | Anthranilate + 5-Phospho-alpha-D-ribose 1-diphosphate => Diphosphate + N-(5-Phospho-D-ribosyl)anthranilate | cytosol | 2.4.2.18 | WP_013583165.1 | -
Phosphoribosylanthranilate isomerase (irreversible) | N-(5-Phospho-D-ribosyl)anthranilate => 1-(2-Carboxyphenylamino)-1-deoxy-D-ribulose 5-phosphate | cytosol | 5.3.1.24 | WP_013583379.1 | -
Indole-3-glycerol-phosphate synthase | 1-(2-Carboxyphenylamino)-1-deoxy-D-ribulose 5-phosphate + H+ => C'-(3-Indolyl)-glycerol 3-phosphate + CO2 + H2O | cytosol | 4.1.1.48 | WP_013586641.1 | -
Tryptophan synthase (indoleglycerol phosphate) | C'-(3-Indolyl)-glycerol 3-phosphate + L-Serine => Glyceraldehyde 3-phosphate + H2O + L-Tryptophan | cytosol | 4.2.1.20 | - | -
Phenylalanine transaminase | 2-Oxoglutarate + L-Phenylalanine <=> L-Glutamate + Phenylpyruvate | cytosol | 2.6.1.9 | WP_013583256.1 or WP_013584396.1 or WP_013585508.1 or WP_013586173.1 or WP_013586460.1 | -
Tyrosine transaminase | 2-Oxoglutarate + L-Tyrosine <=> 3-(4-Hydroxyphenyl)pyruvate + L-Glutamate | cytosol | 2.6.1.1, 2.6.1.5, 2.6.1.57 | WP_013583256.1 or WP_013585508.1 or WP_013586173.1 or WP_013586460.1 | -
Chorismate mutase | Chorismate => Prephenate | cytosol | 5.4.99.5 | WP_013584515.1 | -
Prephenate dehydrogenase | NAD+ + Prephenate => 3-(4-Hydroxyphenyl)pyruvate + CO2 + NADH | cytosol | 1.3.1.12 | WP_013583350.1 or WP_013584515.1 | -
Prephenate dehydratase | H+ + Prephenate => CO2 + H2O + Phenylpyruvate | cytosol | 4.2.1.91 | WP_013584515.1 or WP_013585195.1 | -
Indole 3 pyruvate decarboxylase | H+ + Indolepyruvate <=> CO2 + Indole 3 acetaldehyde | cytosol | 4.1.1.74 | WP_013585970.1 | -

Subsystem: Tyrosine, Tryptophan, and Phenylalanine Metabolism